# Sulfur metabolism - Leptospira tipperaryensis
KEGG pathway laj00920
Organism: Leptospira tipperaryensis (Prokaryotes > Bacteria > Spirochaetota > Leptospira)
Derived from the reference map by orthology, which does not show that the pathway is active here.
Class: Metabolism > Energy metabolism

Sulfur is an essential element for life and the metabolism of organic sulfur compounds plays an important role in the global sulfur cycle. Sulfur occurs in various oxidation states ranging from +6 in sulfate to -2 in sulfide (H2S). Sulfate reduction can occur in both an energy consuming assimilatory pathway and an energy producing dissimilatory pathway. The assimilatory pathway, which is found in a wide range of organisms, produces reduced sulfur compounds for the biosynthesis of S-containing amino acids and does not lead to direct excretion of sulfide. In the dissimilatory pathway, which is restricted to obligatory anaerobic bacterial and archaeal lineages, sulfate (or sulfur) is the terminal electron acceptor of the respiratory chain producing large quantities of inorganic sulfide. Both pathways start from the activation of sulfate by reaction with ATP to form adenylyl sulfate (APS). In the assimilatory pathway APS is converted to 3'-phosphoadenylyl sulfate (PAPS) and then reduced to sulfite, and sulfite is further reduced to sulfide by the assimilatory sulfite reductase. In the dissimilatory pathway APS is directly reduced to sulfite, and sulfite is further reduced to sulfide by the dissimilatory sulfite reductase. The capacity for oxidation of sulfur is quite widespread among bacteria and archaea, comprising phototrophs and chemolithoautotrophs. The SOX (sulfur-oxidation) system is a well-known sulfur oxidation pathway and is found in both photosynthetic and non-photosynthetic sulfur-oxidizing bacteria. Green sulfur bacteria and purple sulfur bacteria carry out anoxygenic photosynthesis with reduced sulfur compounds such as sulfide and elemental sulfur, as well as thiosulfate (in some species with the SOX system), as the electron donor for photoautotrophic growth. In some chemolithoautotrophic sulfur oxidizers (such as Thiobacillus denitrificans), it has been suggested that dissimilatory sulfur reduction enzymes operate in the reverse direction, forming a sulfur oxidation pathway from sulfite to APS and then to sulfate.

Cysteine biosynthesis, serine => cysteine (module M00021, complete in this genome):
1. L-Serine => O-Acetyl-L-serine. L-Serine + Acetyl-CoA <=> O-Acetyl-L-serine + CoA (R00586, EC 2.3.1.30). Catalysed by serine O-acetyltransferase: A0128_00275, A0128_08210.
2. O-Acetyl-L-serine + Hydrogen sulfide => L-Cysteine. O-Acetyl-L-serine + Hydrogen sulfide <=> L-Cysteine + Acetate (R00897, EC 2.5.1.47). Catalysed by cysteine synthase: A0128_07225, A0128_07820.

Assimilatory sulfate reduction, sulfate => H2S (module M00176, partly present):
1. Sulfate <=> Adenylyl sulfate. ATP + Sulfate <=> Diphosphate + Adenylyl sulfate (R00529, EC 2.7.7.4). Catalysed by sulfate adenylyltransferase subunit 1: A0128_18735; sulfate adenylyltransferase subunit 2: A0128_18740.
2. Adenylyl sulfate => 3'-Phosphoadenylyl sulfate. Reaction R00509. No gene is listed for this step.
3. 3'-Phosphoadenylyl sulfate => Sulfite. Thioredoxin + 3'-Phosphoadenylyl sulfate <=> Thioredoxin disulfide + Sulfite + Adenosine 3',5'-bisphosphate (R02021, EC 1.8.4.8). Catalysed by phosphoadenosine phosphosulfate reductase: A0128_18745.
4. Sulfite <=> Hydrogen sulfide. Hydrogen sulfide + 6 Oxidized ferredoxin + 3 H2O <=> Sulfite + 6 Reduced ferredoxin + 6 H+ (R00859, EC 1.8.7.1). Catalysed by sulfite reductase (ferredoxin): A0128_18720.

Further reactions:
  Thiosulfate => Tetrathionate. 2 Thiosulfate + Decylubiquinone <=> Tetrathionate + Decylubiquinol (R07177, EC 1.8.5.2). Catalysed by thiosulfate dehydrogenase (quinone) large subunit: A0128_00405.
  O-Succinyl-L-homoserine + Hydrogen sulfide => Succinate + L-Homocysteine. O-Succinyl-L-homoserine + Hydrogen sulfide <=> L-Homocysteine + Succinate (R01288, EC 2.5.1.48). Catalysed by cystathionine gamma-synthase: A0128_00525.
  Hydrogen sulfide => Polysulfide. n Hydrogen sulfide + n Quinone <=> Polysulfide + n Hydroquinone (R10152, EC 1.8.5.4). Catalysed by sulfide:quinone oxidoreductase: A0128_16315, A0128_13665.
  S-Sulfanylglutathione => Sulfite. S-Sulfanylglutathione + Oxygen + H2O <=> Glutathione + Sulfite (R08678, EC 1.13.11.18). Catalysed by sulfur dioxygenase: A0128_07105.
  Thiosulfate => Sulfite. Thiosulfate + Cyanide ion <=> Sulfite + Thiocyanate (R01931, EC 2.8.1.1). Catalysed by thiosulfate/3-mercaptopyruvate sulfurtransferase: A0128_04110, A0128_11950, A0128_12285, A0128_11900.
  L-Homoserine => O-Succinyl-L-homoserine. Succinyl-CoA + L-Homoserine <=> CoA + O-Succinyl-L-homoserine (R01777, EC 2.3.1.46). Catalysed by homoserine O-acetyltransferase/O-succinyltransferase: metX (A0128_08825).

Other genes on the map:
  A0128_06735: ABC transporter permease [K23163]
  A0128_06730: ABC transporter permease [K23163]
  A0128_06725: sulfate ABC transporter permease subunit CysT [K02046]
  A0128_06720: sulfate ABC transporter permease subunit CysW [K02047]
  A0128_06715: sulfate ABC transporter ATP-binding protein [K02045; EC 7.3.2.3]

Modules complete in this genome:
  Cysteine biosynthesis, serine => cysteine (M00021)
